Gluconeogenesis in Ancylobacter pratisalsi DSM 102029

Genome GCF_010669125.1 (Alphaproteobacteria); 4 of 6 orthologous groups present.

- PpsA, Phosphoenolpyruvate synthase/pyruvate phosphate dikinase (COG0574; EC 2.7.9.1;EC 2.7.9.2): G3A50_RS08920 (WP_163074906.1, 892 aa)
  pyruvate + phosphate + ATP = phosphoenolpyruvate + AMP + diphosphate + H(+); pyruvate + ATP + H2O = phosphoenolpyruvate + AMP + phosphate + 2 H(+)
- PckA, Phosphoenolpyruvate carboxykinase, ATP-dependent (COG1866; EC 4.1.1.49): G3A50_RS11975 (WP_163075490.1, 541 aa)
  oxaloacetate + ATP = phosphoenolpyruvate + ADP + CO2
- Fbp, Fructose-1,6-bisphosphatase (COG0158; EC 3.1.3.11): G3A50_RS07785 (WP_163074707.1, 341 aa)
  beta-D-fructose 1,6-bisphosphate + H2O = beta-D-fructose 6-phosphate + phosphate
- SuhB, Archaeal fructose-1,6-bisphosphatase (COG0483; EC 3.1.3.11): G3A50_RS05320 (WP_163074286.1, 260 aa), G3A50_RS06455 (WP_170308628.1, 262 aa), G3A50_RS08120 (WP_163074767.1, 288 aa), G3A50_RS08865 (WP_163077471.1, 279 aa), G3A50_RS17180 (WP_163076393.1, 267 aa)
  beta-D-fructose 1,6-bisphosphate + H2O = beta-D-fructose 6-phosphate + phosphate
Not found in this genome: PckG (COG1274), FbpC (COG3855)
